Cysteine Metabolism in Sphingomonas pruni NBRC 15498
Subsystem of EMBL GEMs Sphingomonas pruni NBRC 15498, a genome-scale metabolic model of Sphingomonas pruni NBRC 15498. It holds 13 reactions and 24 genes.
The model file names no subsystems; reactions are grouped by the subsystem or pathway that their identifiers have in BiGG, VMH, KEGG or MetaCyc, so a group may be only a fragment of its pathway.

1. Alanyl aminopeptidase (cys-gly) (AMPTASECG), EC 3.4.13.18
   Cys-Gly + H2O -> L-Cysteine + Glycine  (cytosol)
   Genes: WP_066583163.1 or WP_066584960.1 or WP_066588690.1 or WP_066589900.1 or WP_066592043.1

2. Cysteine synthase  Thiosulfate (AHSERL4), EC 2.5.1.47, 2.5.1.49, 4.2.99.8
   O-Acetyl-L-serine + Reduced thioredoxin + Thiosulfate <-> Acetate + L-Cysteine + H+ + Sulfite + Oxidized thioredoxin  (cytosol)
   Genes: WP_066587194.1

3. Cysteine Desulfhydrase (CYSDS), EC 4.4.1.8
   L-Cysteine + H2O -> Hydrogen sulfide + Ammonium + Pyruvate  (cytosol)
   Genes: WP_066590385.1 or WP_066590691.1

4. Cysteine synthase (CYSS), EC 2.5.1.65
   O-Acetyl-L-serine + Hydrogen sulfide -> Acetate + L-Cysteine + H+  (cytosol)
   Genes: WP_066587194.1 or WP_066588968.1 or WP_066590338.1

5. Cysteine desulfurase (CYSDSF)
   L-Cysteine -> L-Alanine + Sulfur  (cytosol)
   Genes: WP_066589900.1

6. Cysteine synthase (CYSS_2), EC 2.5.1.47, 2.5.1.65
   O-Acetyl-L-serine + Hydrogen sulfide -> Acetate + L-Cysteine  (cytosol)
   Genes: WP_066587194.1

7. Sulfate adenyltransferase (SADT2), EC 2.7.7.4
   ATP + GTP + H2O + Sulfate -> Adenosine 5'-phosphosulfate + GDP + Phosphate + Diphosphate  (cytosol)
   Genes: WP_066584009.1 or (WP_066583664.1 and WP_066591985.1)

8. Adenylyl-sulfate kinase (ADSK), EC 2.7.1.25
   Adenosine 5'-phosphosulfate + ATP -> ADP + H+ + 3'-Phosphoadenylyl sulfate  (cytosol)
   Genes: WP_084250882.1

9. Phosphoadenylyl-sulfate reductase (thioredoxin) (PAPSR), EC 1.8.4.8
   3'-Phosphoadenylyl sulfate + Reduced thioredoxin -> 2 H+ + Adenosine 3',5'-bisphosphate + Sulfite + Oxidized thioredoxin  (cytosol)
   Genes: WP_066587158.1 or WP_066591742.1

10. 3',5'-bisphosphate nucleotidase (BPNT), EC 3.1.3.7
   H2O + Adenosine 3',5'-bisphosphate -> AMP + Phosphate  (cytosol)
   Genes: WP_066583669.1 or WP_066583757.1 or WP_066587493.1

11. Phosphoadenylyl-sulfate reductase (glutaredoxin) (PAPSR2), EC 1.8.4.8
   Glutaredoxin (reduced) + 3'-Phosphoadenylyl sulfate -> Glutaredoxin (oxidized) + 2 H+ + Adenosine 3',5'-bisphosphate + Sulfite  (cytosol)
   Genes: WP_066590207.1 or WP_066590448.1

12. Serine O-acetyltransferase (SERAT), EC 2.3.1.30
   Acetyl-CoA + L-Serine <-> O-Acetyl-L-serine + CoA  (cytosol)
   Genes: WP_066585195.1 or WP_066590348.1

13. O-acetyl-L-serine sulfhydrylase (SLCYSS), EC 2.5.1.47
   O-Acetyl-L-serine + Thiosulfate -> Acetate + S-Sulfo-L-cysteine  (cytosol)
   Genes: WP_066587194.1 or WP_066588847.1

Genes: WP_084250882.1, WP_066587194.1, WP_066583163.1, WP_066584960.1, WP_066588690.1, WP_066589900.1, WP_066592043.1, WP_066583669.1, WP_066583757.1, WP_066587493.1, WP_066590385.1, WP_066590691.1, WP_066588968.1, WP_066590338.1, WP_066587158.1, WP_066591742.1, WP_066590207.1, WP_066590448.1, WP_066584009.1, WP_066583664.1, WP_066591985.1, WP_066585195.1, WP_066590348.1, WP_066588847.1